A KEGG organism pathway
Organism: Candidatus Methanoplasma termitum (Prokaryotes > Archaea > Thermoplasmatota > Methanoplasma)
Projected from a reference pathway through KEGG orthologs, so not all of it need apply to this organism.

Genes:
  secY (Mpt1_c09390): protein translocase subunit SecY [K03076]
  Mpt1_c14550: signal recognition particle 54 kDa protein [K03110]
  Mpt1_c04960: signal recognition particle 54 kDa protein [K03106; EC 3.6.5.4]

The pathway described above: Bacterial secretion system - Candidatus Methanoplasma termitum
KEGG pathway mear03070
Class: Environmental Information Processing > Membrane transport

Gram-negative bacteria secrete a wide range of proteins whose functions include biogenesis of organelles, such as pilli and flagella, nutrient acquisition, virulence, and efflux of drugs and other toxins. Six distinct secretion systems have been shown to mediate protein export through the inner and outer membranes of Gram-negative bacteria. These pathways are highly conserved throughout the Gram-negative bacterial species. In Gram-positive bacteria, secreted proteins are commonly translocated across the single membrane by the Sec pathway or the two-arginine (Tat) pathway.
